# Glycolysis / Gluconeogenesis - Macrobrachium nipponense (oriental river prawn)
KEGG pathway mnz00010
Organism: Macrobrachium nipponense (oriental river prawn) (Eukaryotes > Animals > other Arthropods > Crustaceans)
Derived from the reference map by orthology, which does not show that the pathway is active here.
Class: Metabolism > Carbohydrate metabolism

Glycolysis is the process of converting glucose into pyruvate and generating small amounts of ATP (energy) and NADH (reducing power). It is a central pathway that produces important precursor metabolites: six-carbon compounds of glucose-6P and fructose-6P and three-carbon compounds of glycerone-P, glyceraldehyde-3P, glycerate-3P, phosphoenolpyruvate, and pyruvate. Acetyl-CoA, another important precursor metabolite, is produced by oxidative decarboxylation of pyruvate. When the enzyme genes of this pathway are examined in completely sequenced genomes, the reaction steps of three-carbon compounds from glycerone-P to pyruvate form a conserved core module, which is found in almost all organisms and which sometimes contains operon structures in bacterial genomes. Gluconeogenesis is a synthesis pathway of glucose from noncarbohydrate precursors. It is essentially a reversal of glycolysis with minor variations of alternative paths.

Glycolysis (Embden-Meyerhof pathway), glucose => pyruvate (module M00001, complete in this genome)
1. alpha-D-Glucose => alpha-D-Glucose 6-phosphate. ATP + alpha-D-Glucose <=> ADP + alpha-D-Glucose 6-phosphate (R01786, EC 2.7.1.1). Catalysed by hexokinase: 135226434, Hex-A (135212682). Alternatively: alpha-D-Glucose + ADP <=> alpha-D-Glucose 6-phosphate + AMP (R09085, EC 2.7.1.147). Catalysed by ADP-dependent glucokinase: 135223500.
2. alpha-D-Glucose 6-phosphate <=> D-Fructose 6-phosphate (R13199, EC 5.3.1.9). Catalysed by glucose-6-phosphate isomerase: Pgi (135221906).
3. D-Fructose 6-phosphate => D-Fructose 1,6-bisphosphate. ATP + D-Fructose 6-phosphate <=> ADP + D-Fructose 1,6-bisphosphate (R00756, EC 2.7.1.11). Catalysed by 6-phosphofructokinase 1: Pfk (135218461).
4. D-Fructose 1,6-bisphosphate <=> Glycerone phosphate + D-Glyceraldehyde 3-phosphate (R01068, EC 4.1.2.13). Catalysed by fructose-bisphosphate aldolase, class I: 135219850, 135219851, 135220000.
5. Glycerone phosphate <=> D-Glyceraldehyde 3-phosphate. D-Glyceraldehyde 3-phosphate <=> Glycerone phosphate (R01015, EC 5.3.1.1). Catalysed by triosephosphate isomerase (TIM): 135221529, 135195714, 135195808, 135212757, 135212911.
6. D-Glyceraldehyde 3-phosphate <=> 3-Phospho-D-glyceroyl phosphate. D-Glyceraldehyde 3-phosphate + Orthophosphate + NAD+ <=> 3-Phospho-D-glyceroyl phosphate + NADH + H+ (R01061, EC 1.2.1.12). Catalysed by glyceraldehyde 3-phosphate dehydrogenase (phosphorylating): 135195532.
7. 3-Phospho-D-glyceroyl phosphate <=> 3-Phospho-D-glycerate. ATP + 3-Phospho-D-glycerate <=> ADP + 3-Phospho-D-glyceroyl phosphate (R01512, EC 2.7.2.3). Catalysed by phosphoglycerate kinase: 135217261, 135217262.
8. 3-Phospho-D-glycerate <=> 2-Phospho-D-glycerate. 2-Phospho-D-glycerate <=> 3-Phospho-D-glycerate (R01518, EC 5.4.2.11). Catalysed by 2,3-bisphosphoglycerate-dependent phosphoglycerate mutase: 135197782.
9. 2-Phospho-D-glycerate <=> Phosphoenolpyruvate. 2-Phospho-D-glycerate <=> Phosphoenolpyruvate + H2O (R00658, EC 4.2.1.11). Catalysed by enolase 1/2/3: Eno (135217109).
10. Phosphoenolpyruvate => Pyruvate. ATP + Pyruvate <=> ADP + Phosphoenolpyruvate (R00200, EC 2.7.1.40). Catalysed by pyruvate kinase: 135195639.

Gluconeogenesis, oxaloacetate => fructose-6P (module M00003, complete in this genome)
1. Oxaloacetate => Phosphoenolpyruvate. GTP + Oxaloacetate <=> GDP + Phosphoenolpyruvate + CO2 (R00431, EC 4.1.1.32). Catalysed by phosphoenolpyruvate carboxykinase (GTP): 135220828, 135209230, 135209233, 135209234, 135209235. Alternatively: ITP + Oxaloacetate <=> IDP + Phosphoenolpyruvate + CO2 (R00726, EC 4.1.1.32). Catalysed by phosphoenolpyruvate carboxykinase (GTP): 135220828, 135209230, 135209233, 135209234, 135209235.
2. Phosphoenolpyruvate <=> 2-Phospho-D-glycerate. Reaction R00658 (Eno), as in step 9 of module M00001.
3. 2-Phospho-D-glycerate <=> 3-Phospho-D-glycerate. Reaction R01518 (135197782), as in step 8 of module M00001.
4. 3-Phospho-D-glycerate <=> 3-Phospho-D-glyceroyl phosphate. Reaction R01512 (135217261, 135217262), as in step 7 of module M00001.
5. 3-Phospho-D-glyceroyl phosphate <=> D-Glyceraldehyde 3-phosphate. Reaction R01061 (135195532), as in step 6 of module M00001.
6. D-Glyceraldehyde 3-phosphate <=> Glycerone phosphate. Reaction R01015 (135221529, 135195714, 135195808, 135212757, 135212911), as in step 5 of module M00001.
7. Glycerone phosphate + D-Glyceraldehyde 3-phosphate <=> D-Fructose 1,6-bisphosphate. Reaction R01068 (135219850, 135219851, 135220000), as in step 4 of module M00001.
8. D-Fructose 1,6-bisphosphate => D-Fructose 6-phosphate. D-Fructose 1,6-bisphosphate + H2O <=> D-Fructose 6-phosphate + Orthophosphate (R00762, EC 3.1.3.11). Catalysed by fructose-1,6-bisphosphatase I: 135201848, 135222555.

Pyruvate oxidation, pyruvate => acetyl-CoA (module M00307, complete in this genome)
1. Pyruvate + Thiamin diphosphate => 2-(alpha-Hydroxyethyl)thiamine diphosphate. Pyruvate + Thiamin diphosphate <=> 2-(alpha-Hydroxyethyl)thiamine diphosphate + CO2 (R00014, EC 1.2.4.1). Catalysed by pyruvate dehydrogenase E1 component subunit alpha: 135195838; pyruvate dehydrogenase E1 component subunit beta: 135206233.
2. 2-(alpha-Hydroxyethyl)thiamine diphosphate + Enzyme N6-(lipoyl)lysine <=> [Dihydrolipoyllysine-residue acetyltransferase] S-acetyldihydrolipoyllysine + Thiamin diphosphate (R03270, EC 1.2.4.1). Catalysed by pyruvate dehydrogenase E1 component subunit alpha: 135195838; pyruvate dehydrogenase E1 component subunit beta: 135206233.
3. [Dihydrolipoyllysine-residue acetyltransferase] S-acetyldihydrolipoyllysine <=> Acetyl-CoA + Enzyme N6-(dihydrolipoyl)lysine. Acetyl-CoA + Enzyme N6-(dihydrolipoyl)lysine <=> CoA + [Dihydrolipoyllysine-residue acetyltransferase] S-acetyldihydrolipoyllysine (R02569, EC 2.3.1.12). Catalysed by pyruvate dehydrogenase E2 component (dihydrolipoyllysine-residue acetyltransferase): 135204344, muc (135211251).
Alternative to steps 1-3: Pyruvate => Acetyl-CoA. Pyruvate + CoA + NAD+ <=> Acetyl-CoA + CO2 + NADH + H+ (R00209, EC 1.2.1.104). Catalysed by pyruvate dehydrogenase E1 component subunit alpha: 135195838; pyruvate dehydrogenase E1 component subunit beta: 135206233; dihydrolipoyl dehydrogenase: 135224739; pyruvate dehydrogenase E2 component (dihydrolipoyllysine-residue acetyltransferase): 135204344, muc.
4. Enzyme N6-(dihydrolipoyl)lysine <=> Enzyme N6-(lipoyl)lysine. Enzyme N6-(dihydrolipoyl)lysine + NAD+ <=> Enzyme N6-(lipoyl)lysine + NADH + H+ (R07618, EC 1.8.1.4). Catalysed by dihydrolipoyl dehydrogenase: 135224739.

Further reactions
alpha-D-Glucose <=> beta-D-Glucose (R01602, EC 5.1.3.3). Catalysed by aldose 1-epimerase: 135208025.
beta-D-Glucose => beta-D-Glucose 6-phosphate. ATP + beta-D-Glucose <=> ADP + beta-D-Glucose 6-phosphate (R01600, EC 2.7.1.1). Catalysed by hexokinase: 135226434, Hex-A.
beta-D-Glucose <=> beta-D-Glucose 6-phosphate. beta-D-Glucose + ADP <=> beta-D-Glucose 6-phosphate + AMP (R09086, EC 2.7.1.147). Catalysed by ADP-dependent glucokinase: 135223500.
alpha-D-Glucose 6-phosphate => alpha-D-Glucose. alpha-D-Glucose 6-phosphate + H2O <=> alpha-D-Glucose + Orthophosphate (R01788, EC 3.1.3.9). Catalysed by glucose-6-phosphatase: 135205004, 135220588.
alpha-D-Glucose 6-phosphate <=> beta-D-Glucose 6-phosphate (R02739, EC 5.1.3.15, 5.3.1.9). Catalysed by glucose-6-phosphate 1-epimerase: 135195046; glucose-6-phosphate isomerase: Pgi.
alpha-D-Glucose 6-phosphate <=> beta-D-Fructose 6-phosphate (R02740, EC 5.3.1.9). Catalysed by glucose-6-phosphate isomerase: Pgi.
Acetate => Acetyl-CoA. ATP + Acetate + CoA <=> AMP + Diphosphate + Acetyl-CoA (R00235, EC 6.2.1.1). Catalysed by acetyl-CoA synthetase: AcCoAS (135209661), 135226390.
Acetaldehyde <=> Acetate. Acetaldehyde + NAD+ + H2O <=> Acetate + NADH + H+ (R00710, EC 1.2.1.3). Catalysed by aldehyde dehydrogenase (NAD+): 135199003, 135213792, Aldh (135197990); aldehyde dehydrogenase family 9 member A1: 135226539; aldehyde dehydrogenase family 7 member A1: Aldh7A1 (135209160).
Acetaldehyde <=> Acetate. Acetaldehyde + NADP+ + H2O <=> Acetate + NADPH + H+ (R00711, EC 1.2.1.5). Catalysed by aldehyde dehydrogenase (NAD(P)+): 135200188, 135195675.
(S)-Lactate <=> Pyruvate. (S)-Lactate + NAD+ <=> Pyruvate + NADH + H+ (R00703, EC 1.1.1.27). Catalysed by L-lactate dehydrogenase: 135208579.
Ethanol <=> Acetaldehyde. Ethanol + NADP+ <=> Acetaldehyde + NADPH + H+ (R00746, EC 1.1.1.2). Catalysed by alcohol dehydrogenase (NADP+): 135211876, 135211878, 135211880, 135212034, 135212038.
Ethanol <=> Acetaldehyde. Ethanol + NAD+ <=> Acetaldehyde + NADH + H+ (R00754, EC 1.1.1.1). Catalysed by S-(hydroxymethyl)glutathione dehydrogenase / alcohol dehydrogenase: 135202235, 135202288, 135202289, Fdh (135203183), 135203218.
D-Glucose 1-phosphate <=> alpha-D-Glucose 6-phosphate (R00959, EC 5.4.2.2). Catalysed by phosphoglucomutase: Pgm1 (135205313); phosphoglucomutase / phosphopentomutase: 135215636, 135215638.

Compounds on the reference map, across all species
Pyruvate; Acetyl-CoA; D-Glucose; Acetate; Oxaloacetate; Thiamin diphosphate; Phosphoenolpyruvate; Acetaldehyde; D-Fructose 6-phosphate; D-Glucose 1-phosphate; Glycerone phosphate; D-Glyceraldehyde 3-phosphate; (S)-Lactate; 3-Phospho-D-glycerate; beta-D-Glucose; 3-Phospho-D-glyceroyl phosphate; alpha-D-Glucose; D-Fructose 1,6-bisphosphate; Ethanol; 2-Phospho-D-glycerate; alpha-D-Glucose 6-phosphate; 2,3-Bisphospho-D-glycerate; beta-D-Glucose 6-phosphate; Salicin; 2-(alpha-Hydroxyethyl)thiamine diphosphate; Arbutin; Arbutin 6-phosphate; Salicin 6-phosphate; Enzyme N6-(lipoyl)lysine; Enzyme N6-(dihydrolipoyl)lysine; [Dihydrolipoyllysine-residue acetyltransferase] S-acetyldihydrolipoyllysine

Modules complete in this genome
Glycolysis, core module involving three-carbon compounds (M00002)
Gluconeogenesis, oxaloacetate => fructose-6P (M00003)
Glycolysis (Embden-Meyerhof pathway), glucose => pyruvate (M00001)
Pyruvate oxidation, pyruvate => acetyl-CoA (M00307)

Related pathways
Citrate cycle (TCA cycle); Pentose phosphate pathway; Starch and sucrose metabolism; Pyruvate metabolism; Propanoate metabolism
